Target: Dpysl3
Organism: Mus musculus (translated from human by orthology)
Identifier: Q62188
Protein name: Dihydropyrimidinase-related protein 3

Regulation collected from pathway and interaction resources:
- Dyrk2 (Dual specificity tyrosine-phosphorylation-regulated kinase 2) activates Dpysl3 [HPRD, PhosphoNetworks, PhosphoSite, REACH, SIGNOR, Sparser, dbPTM, iPTMnet, phosphoELM; PMID 16611631, 24914979, 32655376, 17081983]
- Cdk5 (Cyclin-dependent kinase 5) activates Dpysl3 [HPRD, PhosphoSite, REACH, SIGNOR, Sparser, iPTMnet, phosphoELM; PMID 16611631, 32655376, 33893293]
- Gsk3b (Glycogen synthase kinase-3 beta) activates (majority of sources) or inhibits Dpysl3 [HPRD, PhosphoNetworks, PhosphoSite, Reactome, SIGNOR, iPTMnet, phosphoELM; PMID 16611631]
- Signalling regulators without a cited paper, each acts on Dpysl3: Cdk2 [HPRD, PhosphoSite, iPTMnet, phosphoELM]
- Ar (Androgen receptor) regulates transcription of Dpysl3 [HTRIdb; PMID 20610535]
- Phosphorylation at Thr509 by Dyrk2 [PhosphoNetworks, SIGNOR; PMID 16611631]; Cdk5 [SIGNOR; PMID 16611631]; Gsk3b [PhosphoSite, Reactome, SIGNOR; PMID 16611631]; Gsk3a [PhosphoSite]
- Phosphorylation at Thr514 by Dyrk2 [SIGNOR; PMID 16611631]; Cdk5 [SIGNOR; PMID 16611631]; Gsk3b [PhosphoNetworks, PhosphoSite, Reactome, SIGNOR; PMID 16611631]
- Phosphorylation at Ser518 by Dyrk2 [SIGNOR; PMID 16611631]; Cdk5 [SIGNOR; PMID 16611631]; Gsk3b [PhosphoNetworks, PhosphoSite, Reactome, SIGNOR; PMID 16611631]
- Phosphorylation at Ser522 by Dyrk2 [PhosphoNetworks, PhosphoSite, REACH, Sparser, dbPTM; PMID 16611631, 24914979, 32655376, 17081983]; Cdk5 [PhosphoSite, REACH, Sparser; PMID 16611631, 32655376, 33893293]; Gsk3b [SIGNOR; PMID 16611631]; Mtor [PhosphoSite]
- Binding partners, no direction known: Crmp1 [HINT, HuRI, IntAct; PMID 33961781, 25416956, 32296183]; Dpysl5 [HINT, HPRD, HuRI; PMID 33961781, 10956643]